Phenylacetate degradation in Caldicoprobacter faecalis

Class: Aromatic compound metabolism. Proteins placed by automatic annotation (unreviewed entries).

Member: phenylacetate--CoA ligase (EC 6.2.1.30). Genes: SAMN05444406_101164 (A0A1I5RXV4)
  2-phenylacetate + ATP + CoA = phenylacetyl-CoA + AMP + diphosphate [RHEA:20956]
